One subsystem of Gut microbiome atlas model msp_0496, a genome-scale metabolic model of unclassified Lachnospiraceae (metagenomic species pangenome msp_0496): 10 reactions.
The model file names no subsystems; reactions are grouped by the subsystem or pathway that their identifiers have in BiGG, VMH, KEGG or MetaCyc, so a group may be only a fragment of its pathway.

reaction | equation | compartment | EC | gene rule | PMID
UDPglucose 4-epimerase | UDP-glucose ⇌ UDP-galactose | cytosol | 5.1.3.2 | - | -
UDP-D-galactopyranose furanomutase | UDP-galactose ⇌ UDP-D-galacto-1,4-furanose | cytosol | 5.4.99.9 | - | -
alpha-D-Glucoside glucohydrolase | H2O + Sucrose → D-Glucose + D-Fructose | cytosol | 3.2.1.20, 3.2.1.26, 3.2.1.48 | - | -
D-Galactonate hydro-lyase | D-Galactonate → H2O + 2-Dehydro-3-deoxy-D-galactonate | cytosol | 4.2.1.6 | - | -
D-Galactose 6-phosphate ketol-isomerase | 6-Phospho-D-galactose ⇌ D-Tagatose 6-phosphate | cytosol | 5.3.1.26 | - | -
ATP:D-tagatose-6-phosphate 1-phosphotransferase | ATP + D-Tagatose 6-phosphate → ADP + D-Tagatose 1,6-biphosphate | cytosol | 2.7.1.11, 2.7.1.144, 2.7.1.145, 2.7.1.56 | - | -
ITP:D-Tagatose 6-phosphate 1-phosphotransferase | ITP + D-Tagatose 6-phosphate ⇌ IDP + D-Tagatose 1,6-biphosphate | cytosol | 2.7.1.11 | - | -
CTP:D-Tagatose 6-phosphate 1-phosphotransferase | CTP + D-Tagatose 6-phosphate → CDP + D-Tagatose 1,6-biphosphate | cytosol | 2.7.1.11 | - | -
UTP:D-Tagatose 6-phosphate 1-phosphotransferase | UTP + D-Tagatose 6-phosphate → UDP + D-Tagatose 1,6-biphosphate | cytosol | 2.7.1.11 | - | -
Protein-N(pai)-phosphohistidine:sugar N(pai)-phosphotransferase | H+ + Dulcose + Protein N-pros-phosphohistidine → Galactitol 1-phosphate + Protein histidine | cytosol | 2.7.1.69 | - | -

Subsystem: Galactose metabolism